Phenylalanine, tyrosine and tryptophan biosynthesis - Elizabethkingia bruuniana
KEGG pathway egm00400
Organism: Elizabethkingia bruuniana (Prokaryotes > Bacteria > Bacteroidota > Elizabethkingia)
Derived from the reference map by orthology, which does not show that the pathway is active here.
Class: Metabolism > Amino acid metabolism

## Tryptophan biosynthesis, chorismate => tryptophan (module M00023, complete in this genome)
Step 1: Chorismate => Anthranilate. Chorismate + Ammonia <=> Anthranilate + Pyruvate + H2O (R00985, EC 4.1.3.27). Catalysed by anthranilate synthase component I: AYC65_07640; anthranilate synthase component II: AYC65_07650. Alternatively: Chorismate + L-Glutamine <=> Anthranilate + Pyruvate + L-Glutamate (R00986, EC 4.1.3.27). Catalysed by anthranilate synthase component I: AYC65_07640; anthranilate synthase component II: AYC65_07650.
Step 2: Anthranilate <=> N-(5-Phospho-D-ribosyl)anthranilate. N-(5-Phospho-D-ribosyl)anthranilate + Diphosphate <=> Anthranilate + 5-Phospho-alpha-D-ribose 1-diphosphate (R01073, EC 2.4.2.18). Catalysed by anthranilate phosphoribosyltransferase: AYC65_07655.
Step 3: N-(5-Phospho-D-ribosyl)anthranilate <=> 1-(2-Carboxyphenylamino)-1-deoxy-D-ribulose 5-phosphate (R03509, EC 5.3.1.24). Catalysed by phosphoribosylanthranilate isomerase: AYC65_07665.
Step 4: 1-(2-Carboxyphenylamino)-1-deoxy-D-ribulose 5-phosphate <=> Indoleglycerol phosphate. 1-(2-Carboxyphenylamino)-1-deoxy-D-ribulose 5-phosphate <=> Indoleglycerol phosphate + CO2 + H2O (R03508, EC 4.1.1.48). Catalysed by indole-3-glycerol phosphate synthase: AYC65_07660.
Step 5: Indoleglycerol phosphate <=> L-Tryptophan. L-Serine + Indoleglycerol phosphate <=> L-Tryptophan + D-Glyceraldehyde 3-phosphate + H2O (R02722, EC 4.2.1.20). Catalysed by tryptophan synthase alpha chain: AYC65_07675; tryptophan synthase beta chain: AYC65_07670.

## Shikimate pathway, phosphoenolpyruvate + erythrose-4P => chorismate (module M00022, partly present)
Step 1: Phosphoenolpyruvate + D-Erythrose 4-phosphate => 2-Dehydro-3-deoxy-D-arabino-heptonate 7-phosphate. Reaction R01826. No gene is listed for this step.
Step 2: 2-Dehydro-3-deoxy-D-arabino-heptonate 7-phosphate => 3-Dehydroquinate. 2-Dehydro-3-deoxy-D-arabino-heptonate 7-phosphate <=> 3-Dehydroquinate + Orthophosphate (R03083, EC 4.2.3.4). Catalysed by 3-dehydroquinate synthase: AYC65_05885.
Step 3: 3-Dehydroquinate <=> 3-Dehydroshikimate. 3-Dehydroquinate <=> 3-Dehydroshikimate + H2O (R03084, EC 4.2.1.10). Catalysed by 3-dehydroquinate dehydratase II: AYC65_19060.
Step 4: 3-Dehydroshikimate <=> Shikimate. Reaction R02413. No gene is listed for this step.
Step 5: Shikimate => Shikimate 3-phosphate. ATP + Shikimate <=> ADP + Shikimate 3-phosphate (R02412, EC 2.7.1.71). Catalysed by shikimate kinase: AYC65_13710.
Step 6: Shikimate 3-phosphate <=> 5-O-(1-Carboxyvinyl)-3-phosphoshikimate. Phosphoenolpyruvate + Shikimate 3-phosphate <=> Orthophosphate + 5-O-(1-Carboxyvinyl)-3-phosphoshikimate (R03460, EC 2.5.1.19). Catalysed by 3-phosphoshikimate 1-carboxyvinyltransferase: AYC65_16065.
Step 7: 5-O-(1-Carboxyvinyl)-3-phosphoshikimate => Chorismate. 5-O-(1-Carboxyvinyl)-3-phosphoshikimate <=> Chorismate + Orthophosphate (R01714, EC 4.2.3.5). Catalysed by chorismate synthase: AYC65_15280.

## Phenylalanine biosynthesis, chorismate => phenylpyruvate => phenylalanine (module M00024, partly present)
Step 1: Chorismate <=> Prephenate (R01715, EC 5.4.99.5). Catalysed by chorismate mutase: AYC65_08190.
Step 2: Prephenate => Phenylpyruvate. Prephenate <=> Phenylpyruvate + H2O + CO2 (R01373, EC 4.2.1.51). Catalysed by prephenate dehydratase: AYC65_07930.
Step 3: Phenylpyruvate <=> L-Phenylalanine. L-Phenylalanine + 2-Oxoglutarate <=> Phenylpyruvate + L-Glutamate (R00694, EC 2.6.1.1, 2.6.1.9). Catalysed by aspartate aminotransferase: AYC65_06865, AYC65_04880, AYC65_13995; histidinol-phosphate aminotransferase: AYC65_10610.

## Tyrosine biosynthesis, chorismate => HPP => tyrosine (module M00025, partly present)
Step 1: Chorismate <=> Prephenate. Reaction R01715 (AYC65_08190), as in step 1 of module M00024.
Step 2: Prephenate <=> 3-(4-Hydroxyphenyl)pyruvate. Prephenate + NAD+ <=> 3-(4-Hydroxyphenyl)pyruvate + CO2 + NADH + H+ (R01728, EC 1.3.1.12). Catalysed by prephenate dehydrogenase: AYC65_03190.
Step 3: 3-(4-Hydroxyphenyl)pyruvate <=> L-Tyrosine. L-Tyrosine + 2-Oxoglutarate <=> 3-(4-Hydroxyphenyl)pyruvate + L-Glutamate (R00734, EC 2.6.1.1, 2.6.1.9). Catalysed by aspartate aminotransferase: AYC65_06865, AYC65_04880, AYC65_13995; histidinol-phosphate aminotransferase: AYC65_10610.

## Further reactions
- L-Arogenate => L-Phenylalanine. L-Arogenate <=> L-Phenylalanine + H2O + CO2 (R00691, EC 4.2.1.51). Catalysed by prephenate dehydratase: AYC65_07930.
- Indoleglycerol phosphate <=> Indole. Indoleglycerol phosphate <=> Indole + D-Glyceraldehyde 3-phosphate (R02340, EC 4.2.1.20). Catalysed by tryptophan synthase alpha chain: AYC65_07675; tryptophan synthase beta chain: AYC65_07670.
- Indole => L-Tryptophan. L-Serine + Indole <=> L-Tryptophan + H2O (R00674, EC 4.2.1.20). Catalysed by tryptophan synthase alpha chain: AYC65_07675; tryptophan synthase beta chain: AYC65_07670.

## Modules complete in this genome
- Tryptophan biosynthesis, chorismate => tryptophan (M00023)
